A KEGG organism pathway
Organism: Acyrthosiphon pisum (pea aphid) (Eukaryotes > Animals > Insects > other Insecta)
Genes are placed on KEGG's reference pathway by orthology. The organism may not use every step.

[Reaction sequence 1]
1. Triacylglycerol => 1,2-Diacyl-sn-glycerol. Triacylglycerol + H2O <=> 1,2-Diacyl-sn-glycerol + Fatty acid (R02250, EC 3.1.1.3). Catalysed by bile salt-stimulated lipase: 100160638, 100165600; pancreatic triacylglycerol lipase: 100162715, 100163582, 100163959; pancreatic lipase-related protein 1: 100158740, 100160991, 100571472; pancreatic lipase-related protein 2: 100164907; gastric triacylglycerol lipase: 100164245, 100573061, 103308688, 107883086; patatin-like phospholipase domain-containing protein 2: 100162729.
2. 1,2-Diacyl-sn-glycerol => 1-Acylglycerol. 1,2-Diacyl-sn-glycerol + H2O <=> 1-Acylglycerol + Fatty acid (R02687, EC 3.1.1.3). Catalysed by bile salt-stimulated lipase: 100160638, 100165600; pancreatic triacylglycerol lipase: 100162715, 100163582, 100163959; pancreatic lipase-related protein 1: 100158740, 100160991, 100571472; pancreatic lipase-related protein 2: 100164907; gastric triacylglycerol lipase: 100164245, 100573061, 103308688, 107883086; patatin-like phospholipase domain-containing protein 2: 100162729.
3. 1-Acylglycerol => Glycerol. 1-Acylglycerol + H2O <=> Glycerol + Fatty acid (R01351, EC 3.1.1.23). Catalysed by abhydrolase domain-containing protein 16A: 100165896.

[Reaction sequence 2 (genes listed for only part of it)]
1. sn-Glycerol 3-phosphate => 1-Acyl-sn-glycerol 3-phosphate. sn-Glycerol 3-phosphate + Acyl-CoA <=> 1-Acyl-sn-glycerol 3-phosphate + CoA (R00851, EC 2.3.1.15). Catalysed by glycerol-3-phosphate O-acyltransferase 1/2: mino (100166666); glycerol-3-phosphate O-acyltransferase 3/4: Gpat4 (100168781).
2. 1-Acyl-sn-glycerol 3-phosphate => Phosphatidate. Phosphatidate + CoA <=> 1-Acyl-sn-glycerol 3-phosphate + Acyl-CoA (R02241, EC 2.3.1.51). Catalysed by lysophosphatidate acyltransferase: 100164497; lysocardiolipin and lysophospholipid acyltransferase: 115032990; lysophospholipid acyltransferase 1/2: 100167870; lysophosphatidic acid acyltransferase / lysophosphatidylinositol acyltransferase: 100168710.
3. Phosphatidate => 1,2-Diacyl-sn-glycerol. Phosphatidate + H2O <=> 1,2-Diacyl-sn-glycerol + Orthophosphate (R02239, EC 3.1.3.4). Catalysed by phospholipid phosphatase: Ppap2a (100164616), 100165537, 100569308; phosphatidate phosphatase LPIN: Lpin (100162988).
4. 1,2-Diacyl-sn-glycerol => Triacylglycerol. Reaction R02251. No gene is listed for this step.

[Further reactions]
- Glycerol => sn-Glycerol 3-phosphate. ATP + Glycerol <=> ADP + sn-Glycerol 3-phosphate (R00847, EC 2.7.1.30). Catalysed by glycerol kinase: 100159565, 100162718, 100164331, 100168795, 103309135.
- 1-Acylglycerol => 1-Acyl-sn-glycerol 3-phosphate. ATP + 1-Acylglycerol <=> ADP + 1-Acyl-sn-glycerol 3-phosphate (R02757, EC 2.7.1.94). Catalysed by acylglycerol kinase: 100165096.
- 1-Acylglycerol => 1,2-Diacyl-sn-glycerol. Acyl-CoA + 1-Acylglycerol <=> CoA + 1,2-Diacyl-sn-glycerol (R03755, EC 2.3.1.22). Catalysed by 2-acylglycerol O-acyltransferase 2: 100158996; DGAT1/2-independent enzyme synthesizing storage lipids: 100164174.
- 1,2-Diacyl-sn-glycerol => Phosphatidate. ATP + 1,2-Diacyl-sn-glycerol <=> ADP + Phosphatidate (R02240, EC 2.7.1.107). Catalysed by diacylglycerol kinase (ATP): 100160810, 100163089, 100163751, 100166369, 100568607, 115034312.
- 1-Acylglycerol => 1,2-Diacyl-sn-glycerol. 2,3-Dehydroacyl-CoA + 1-Acylglycerol <=> CoA + 1,2-Diacyl-sn-glycerol (R03756, EC 2.3.1.22). Catalysed by 2-acylglycerol O-acyltransferase 2: 100158996; DGAT1/2-independent enzyme synthesizing storage lipids: 100164174.
- Glycerol <=> D-Glyceraldehyde. Glycerol + NAD+ <=> D-Glyceraldehyde + NADH + H+ (R01036, EC 1.1.1.21). Catalysed by aldehyde reductase: 100164695, 100165768.
- D-Glyceraldehyde <=> D-Glycerate. D-Glyceraldehyde + NAD+ + H2O <=> D-Glycerate + NADH + H+ (R01752, EC 1.2.1.3). Catalysed by aldehyde dehydrogenase (NAD+): 100162800, 100164885, Aldh-III (100168209), Aldh (100169093), 100572734; aldehyde dehydrogenase family 7 member A1: Aldh7A1 (100159019).
- D-Glycerate => 2-Phospho-D-glycerate. D-Glycerate + ATP <=> 2-Phospho-D-glycerate + ADP (R08572, EC 2.7.1.165). Catalysed by glycerate 2-kinase: 100167150.
- Glycerol <=> D-Glyceraldehyde. Glycerol + NADP+ <=> D-Glyceraldehyde + NADPH + H+ (R01041, EC 1.1.1.2, 1.1.1.21). Catalysed by alcohol dehydrogenase (NADP+): 100159357; aldehyde reductase: 100164695, 100165768.

[Compounds on the reference map, across all species]
UDP-glucose; Acyl-CoA; sn-Glycerol 3-phosphate; D-Glucose 1-phosphate; Glycerone phosphate; Glycerol; Fatty acid; Acyl-[acyl-carrier protein]; Glycerone; 3-Phospho-D-glycerate; D-Glycerate; Phosphatidate; Triacylglycerol; D-Glyceraldehyde; 2-Phospho-D-glycerate; 1,2-Diacyl-sn-glycerol; 1-Acyl-sn-glycerol 3-phosphate; 3-Hydroxypropanal; 1-Acylglycerol; Acyl phosphate; Propane-1,3-diol; 1,2-Diacyl-3-beta-D-galactosyl-sn-glycerol; 3-D-Glucosyl-1,2-diacylglycerol; 2-Acyl-3-O-(beta-D-galactosyl)-sn-glycerol; 1,2-Diacyl-3-[3-(alpha-D-N-acetylneuraminyl)-beta-D-galactosyl]-sn-glycerol; 3-beta-D-Galactosyl-sn-glycerol; Digalactosyl-diacylglycerol; Acyl1-monogalactosyl-diacylglycerol; Diglucosyldiacylglycerol; Glycerophosphoglycoglycerolipid; Lipoteichoic acid; 1,2-Diacyl-3-alpha-D-glucosyl-sn-glycerol; alpha-Kojibiosyldiacylglycerol; UDP-6-sulfoquinovose; Sulfoquinovosyldiacylglycerol; Glycerophosphoglycoglycerolipid; Lipoteichoic acid; 1,2-Diacyl-3-O-[beta-D-galactosyl-(1->6)-beta-D-galactosyl]-sn-glycerol

Name of this pathway: Glycerolipid metabolism - Acyrthosiphon pisum (pea aphid)
KEGG pathway api00561
Class: Metabolism > Lipid metabolism

[Modules complete in this genome]
- Acylglycerol degradation (M00098)

[Related pathways]
- Glycolysis / Gluconeogenesis; Fatty acid degradation; Glycerophospholipid metabolism
